Gut microbiome atlas model msp_0997: Nitrotoluene degradation
Organism: unclassified Prevotella (metagenomic species pangenome msp_0997)
3 reactions.
The model file names no subsystems; reactions are grouped by the subsystem or pathway that their identifiers have in BiGG, VMH, KEGG or MetaCyc, so a group may be only a fragment of its pathway.

- 2 NADPH + 2 H+ + Trinitrotoluene => H2O + 2 NADP + 4-Hydroxylamino-2,6-dinitrotoluene in the cytosol. rxn07804 (EC 1.-.-.-), no gene assigned.
- 2 NADH + 2 H+ + Trinitrotoluene => H2O + 2 NAD + 4-Hydroxylamino-2,6-dinitrotoluene in the cytosol. rxn07807 (EC 1.-.-.-), no gene assigned.
- 2 NADH + 2 H+ + Trinitrotoluene <=> H2O + 2 NAD + 2-Hydroxylamino-4,6-dinitrotoluene in the cytosol. rxn07832 (EC 1.-.-.-), no gene assigned.